Organism: Theobroma cacao
Source: CocoaCyc enzyme list, placed on PMN pathways by enzyme name (computationally predicted pathway/genome database)

Reaction steps:
1. L-quinate + (E)-4-coumaroyl-CoA => trans-5-O-(4-coumaroyl)-D-quinate + coenzyme A (EC 2.3.1.133)
   no enzyme is linked to this step in the database
2. shikimate + (E)-4-coumaroyl-CoA => 4-coumaroylshikimate + coenzyme A (EC 2.3.1.133)
   enzyme: shikimate O-hydroxycinnamoyltransferase, encoded by Thecc.06G044900, Thecc.09G028200, Thecc.10G025700, Thecc.07G088200, Thecc.01G059900, Thecc.10G025600, Thecc.06G112000, Thecc.08G003400, Thecc.05G059700, Thecc.05G020600, Thecc.09G027600, Thecc.05G058900, Thecc.05G059600, Thecc.05G059100, Thecc.05G058800, Thecc.05G058600, Thecc.01G059600, Thecc.09G028100, Thecc.05G059200, Thecc.04G160900, Thecc.05G059800, Thecc.03G181700, Thecc.05G059300, Thecc.08G003500
3. 4-coumaroylshikimate + NADPH + dioxygen + H+ => 5-O-caffeoylshikimate + NADP+ + H2O (EC 1.14.13.36)
   enzyme: p-coumaroyl ester 3'-hydroxylase, encoded by Thecc.01G112700
4. 5-O-caffeoylshikimate + coenzyme A => (E)-caffeoyl-CoA + shikimate (EC 2.3.1)
   no enzyme is linked to this step in the database
5. H+ + trans-5-O-(4-coumaroyl)-D-quinate + dioxygen + NADPH => chlorogenate + H2O + NADP+ (EC 1.14.13.36)
   enzyme: trans-5-O-(4-coumaroyl)-D-quinate,NADPH:oxygen oxidoreductase (3-hydroxylating), encoded by Thecc.01G112700
   follows step 1
6. chlorogenate + coenzyme A <=> (E)-caffeoyl-CoA + L-quinate (EC 2.3.1)
   enzyme: hydroxycinnamoyl CoA quinate transferase, encoded by Thecc.05G059400
7. S-adenosyl-L-methionine + (E)-caffeoyl-CoA => H+ + feruloyl-CoA + S-adenosyl-L-homocysteine (EC 2.1.1.104)
   enzyme: caffeoyl-CoA O-methyltransferase, encoded by Thecc.02G103200, Thecc.01G329200, Thecc.09G093800, Thecc.09G093900, Thecc.01G059000, Thecc.02G308300
   follows step 4

Genes (32): Thecc.06G044900, Thecc.09G028200, Thecc.10G025700, Thecc.07G088200, Thecc.01G059900, Thecc.10G025600, Thecc.06G112000, Thecc.08G003400, Thecc.05G059700, Thecc.05G020600, Thecc.09G027600, Thecc.05G058900, Thecc.05G059600, Thecc.05G059100, Thecc.05G058800, Thecc.05G058600, Thecc.01G059600, Thecc.09G028100, Thecc.05G059200, Thecc.04G160900, Thecc.05G059800, Thecc.03G181700, Thecc.05G059300, Thecc.08G003500, Thecc.01G112700, Thecc.05G059400, Thecc.02G103200, Thecc.01G329200, Thecc.09G093800, Thecc.09G093900, Thecc.01G059000, Thecc.02G308300

Pathway name: chlorogenic acid biosynthesis I

Identifier: PWY-6039
Pathway class: Cinnamate Biosynthesis
Linked pathways: (E)-4-coumaroyl-CoA -> phenylpropanoid biosynthesis, initial reactions
Evidence in the reference record: computational

Summary (from the reference record of this pathway):
Chlorogenic acids (CGAs) are a group of soluble phenolic compounds that are produced by a variety of plants, including Coffea canephora (robusta coffee). CGAs include esters formed between certain hydroxycinnamic acids and quinate or its derivative shikimate. The most common CGA compound is 5-caffeoylquinate (5-CQA) [PMID 17333503]. Other main groups of CGAs identified in green coffee beans include other CQA isomers, as well as dicaffeoylquinic and feruloylquinic acid isomers [PMID 12861362]. CGAs fulfil various physiological roles in plants. For example, they are known to be involved in the protection of plants from abiotic stresses such as UV damage and in increased resistance to bacterial infections [PMID 15107863]. Biosynthesis of 5-CQA can be catalyzed by the cytochrome P450 enzyme, CYP98A36. However, that enzyme can only hydroxylate the chlorogenic acid precursor 4-coumaroyl quinate. Another enzyme, CYP98A35, is able to metabolize both 4-coumaroyl quinate and 4-coumaroylshikimate with the same efficiency. CGA biosynthesis and accumulation occurred mainly in the shoot tip and in the phloem of the vascular bundles. The biosynthetic activity of chlorogenic acids was clearly reduced in ripening and ripe seeds, especially in Coffea canephora [PMID 18069248]. An alternate pathway for CGA biosynthesis is described in chlorogenic acid biosynthesis II.
